# Porphyrin metabolism - Flavobacterium alkalisoli
KEGG pathway fak00860
Organism: Flavobacterium alkalisoli (Prokaryotes > Bacteria > Bacteroidota > Flavobacterium)
Projected from a reference pathway through KEGG orthologs, so not all of it need apply to this organism.
Class: Metabolism > Metabolism of cofactors and vitamins

## Heme biosynthesis, plants and bacteria, glutamate => heme (module M00121, complete in this genome)
Step 1: L-Glutamate => L-Glutamyl-tRNA(Glu). tRNA(Glu) + L-Glutamate + ATP <=> L-Glutamyl-tRNA(Glu) + Diphosphate + AMP (R05578, EC 6.1.1.17). Catalysed by glutamyl-tRNA synthetase: FUA48_04135.
Step 2: L-Glutamyl-tRNA(Glu) => (S)-4-Amino-5-oxopentanoate. L-Glutamyl-tRNA(Glu) + NADPH + H+ <=> (S)-4-Amino-5-oxopentanoate + tRNA(Glu) + NADP+ (R04109, EC 1.2.1.70). Catalysed by glutamyl-tRNA reductase: hemA (FUA48_03700).
Step 3: (S)-4-Amino-5-oxopentanoate => 5-Aminolevulinate. 5-Aminolevulinate <=> (S)-4-Amino-5-oxopentanoate (R02272, EC 5.4.3.8). Catalysed by glutamate-1-semialdehyde 2,1-aminomutase: hemL (FUA48_00625).
Step 4: 5-Aminolevulinate => Porphobilinogen. 2 5-Aminolevulinate <=> Porphobilinogen + 2 H2O (R00036, EC 4.2.1.24). Catalysed by porphobilinogen synthase: hemB (FUA48_03650).
Step 5: Porphobilinogen => Hydroxymethylbilane. 4 Porphobilinogen + H2O <=> Hydroxymethylbilane + 4 Ammonia (R00084, EC 2.5.1.61). Catalysed by hydroxymethylbilane synthase: hemC (FUA48_03695).
Step 6: Hydroxymethylbilane => Uroporphyrinogen III. Hydroxymethylbilane <=> Uroporphyrinogen III + H2O (R03165, EC 4.2.1.75). Catalysed by uroporphyrinogen-III synthase: FUA48_03680, FUA48_05535.
Step 7: Uroporphyrinogen III => Coproporphyrinogen III. Uroporphyrinogen III <=> Coproporphyrinogen III + 4 CO2 (R03197, EC 4.1.1.37). Catalysed by uroporphyrinogen decarboxylase: hemE (FUA48_03675).
Step 8: Coproporphyrinogen III => Protoporphyrinogen IX. Coproporphyrinogen III + Oxygen <=> Protoporphyrinogen IX + 2 CO2 + 2 H2O (R03220, EC 1.3.3.3). Catalysed by coproporphyrinogen III oxidase: hemF (FUA48_03660). Alternatively: Coproporphyrinogen III + 2 S-Adenosyl-L-methionine <=> Protoporphyrinogen IX + 2 CO2 + 2 L-Methionine + 2 5'-Deoxyadenosine (R06895, EC 1.3.98.3). Catalysed by oxygen-independent coproporphyrinogen III oxidase: hemN (FUA48_15070).
Step 9: Protoporphyrinogen IX => Protoporphyrin. Protoporphyrinogen IX + 3 Acceptor <=> Protoporphyrin + 3 Reduced acceptor (R12605, EC 1.3.99.-). Catalysed by protoporphyrinogen IX oxidase: FUA48_03720.
Step 10: Protoporphyrin => Heme. Protoporphyrin + Fe2+ <=> Heme + 2 H+ (R00310, EC 4.98.1.1). Catalysed by protoporphyrin/coproporphyrin ferrochelatase: FUA48_03710.

## Further reactions
- Cob(II)yrinate a,c diamide => Adenosyl cobyrinate a,c diamide. 2 ATP + 2 Cob(II)yrinate a,c diamide + [Reduced NADPH---hemoprotein reductase] <=> 2 Triphosphate + 2 Adenosyl cobyrinate a,c diamide + [Oxidized NADPH---hemoprotein reductase] (R12184, EC 2.5.1.17). Catalysed by cob(I)alamin adenosyltransferase: FUA48_18100.
- Coproporphyrin III => Fe-coproporphyrin III. Fe-coproporphyrin III + 2 H+ <=> Coproporphyrin III + Fe2+ (R11329, EC 4.99.1.9). Catalysed by protoporphyrin/coproporphyrin ferrochelatase: FUA48_03710.
- Cob(I)yrinate a,c diamide => Adenosyl cobyrinate a,c diamide. Cob(I)yrinate a,c diamide + ATP <=> Adenosyl cobyrinate a,c diamide + Triphosphate (R05220, EC 2.5.1.17). Catalysed by cob(I)alamin adenosyltransferase: FUA48_18100.
- Uroporphyrinogen I => Coproporphyrinogen I. Uroporphyrinogen I <=> Coproporphyrinogen I + 4 CO2 (R04972, EC 4.1.1.37). Catalysed by uroporphyrinogen decarboxylase: hemE.
- Heme => Heme O. Heme + H2O + trans,trans-Farnesyl diphosphate <=> Heme O + Diphosphate (R07411, EC 2.5.1.141). Catalysed by heme o synthase: cyoE (FUA48_06270).
- Heme O => Heme A. Heme O + H2O + 2 Acceptor <=> Heme A + 2 Reduced acceptor (R07412, EC 1.17.99.9). Catalysed by heme a synthase: FUA48_17770.
- Cob(I)alamin => Cobamide coenzyme. ATP + Cob(I)alamin <=> Triphosphate + Cobamide coenzyme (R01492, EC 2.5.1.17). Catalysed by cob(I)alamin adenosyltransferase: FUA48_18100.
- Cobinamide => Adenosyl cobinamide. ATP + Cobinamide <=> Triphosphate + Adenosyl cobinamide (R07268, EC 2.5.1.17). Catalysed by cob(I)alamin adenosyltransferase: FUA48_18100.

## Modules complete in this genome
- Heme biosynthesis, plants and bacteria, glutamate => heme (M00121)
